Organism: Solanum lycopersicum
Source: MapMan bin assignment (PLAZA 5.0)

Genes assigned to this bin (1):
- nad9 (NADH dehydrogenase subunit 9)

MapMan bin: Cellular respiration > oxidative phosphorylation > NADH dehydrogenase complex > module Q (electron output) > component NQO5
Identifier: 2.4.1.2.2
Parent bin: Cellular respiration > oxidative phosphorylation > NADH dehydrogenase complex > module Q (electron output)
